Pathway: Cysteine and methionine metabolism - Sinocyclocheilus rhinocerous
KEGG pathway srx00270
Organism: Sinocyclocheilus rhinocerous (Eukaryotes > Animals > Fishes > Cypriniformes)
Derived from the reference map by orthology, which does not show that the pathway is active here.
Class: Metabolism > Amino acid metabolism

Methionine salvage pathway (module M00034, complete in this genome)
1. L-Methionine => S-Adenosyl-L-methionine. Orthophosphate + Diphosphate + S-Adenosyl-L-methionine <=> ATP + L-Methionine + H2O (R00177, EC 2.5.1.6). Catalysed by S-adenosylmethionine synthetase: 107708460, 107713361, 107722750, mat2al (107732036), 107733750, 107739995, 107744110, 107749920, 107756808.
2. S-Adenosyl-L-methionine => S-Adenosylmethioninamine. S-Adenosyl-L-methionine + H+ <=> S-Adenosylmethioninamine + CO2 (R00178, EC 4.1.1.50). Catalysed by S-adenosylmethionine decarboxylase: 107740536, amd1 (107757672).
3. S-Adenosylmethioninamine => 5'-Methylthioadenosine. S-Adenosylmethioninamine + Putrescine <=> 5'-Methylthioadenosine + Spermidine (R01920, EC 2.5.1.16). Catalysed by spermidine synthase: 107708792, 107716095.
4. 5'-Methylthioadenosine => 5-Methylthio-D-ribose. Reaction R01401. No gene is listed for this step.
5. 5-Methylthio-D-ribose => S-Methyl-5-thio-D-ribose 1-phosphate. Reaction R04143. No gene is listed for this step.
Alternative to steps 4-5: 5'-Methylthioadenosine => S-Methyl-5-thio-D-ribose 1-phosphate. 5'-Methylthioadenosine + Orthophosphate <=> Adenine + S-Methyl-5-thio-D-ribose 1-phosphate (R01402, EC 2.4.2.28). Catalysed by 5'-methylthioadenosine phosphorylase: mtap (107714626), 107735316, 107757575; purine-nucleoside/S-methyl-5'-thioadenosine phosphorylase / adenosine deaminase: 107713702, 107748901.
6. S-Methyl-5-thio-D-ribose 1-phosphate <=> S-Methyl-5-thio-D-ribulose 1-phosphate (R04420, EC 5.3.1.23). Catalysed by methylthioribose-1-phosphate isomerase: 107709591, mri1 (107747149).
7. S-Methyl-5-thio-D-ribulose 1-phosphate => 2,3-Diketo-5-methylthiopentyl-1-phosphate. S-Methyl-5-thio-D-ribulose 1-phosphate <=> 2,3-Diketo-5-methylthiopentyl-1-phosphate + H2O (R07392, EC 4.2.1.109). Catalysed by methylthioribulose-1-phosphate dehydratase: 107730263, 107757578.
8. 2,3-Diketo-5-methylthiopentyl-1-phosphate => 2-Hydroxy-3-keto-5-methylthiopentenyl-1-phosphate. Reaction R07393. No gene is listed for this step.
9. 2-Hydroxy-3-keto-5-methylthiopentenyl-1-phosphate => 1,2-Dihydroxy-5-(methylthio)pent-1-en-3-one. Reaction R07394. No gene is listed for this step.
Alternative to steps 8-9: 2,3-Diketo-5-methylthiopentyl-1-phosphate => 1,2-Dihydroxy-5-(methylthio)pent-1-en-3-one. 2,3-Diketo-5-methylthiopentyl-1-phosphate + H2O <=> 1,2-Dihydroxy-5-(methylthio)pent-1-en-3-one + Orthophosphate (R07395, EC 3.1.3.77). Catalysed by enolase-phosphatase E1: 107715850, 107731803.
10. 1,2-Dihydroxy-5-(methylthio)pent-1-en-3-one => 4-Methylthio-2-oxobutanoic acid. 1,2-Dihydroxy-5-(methylthio)pent-1-en-3-one + Oxygen <=> 4-Methylthio-2-oxobutanoic acid + Formate (R07364, EC 1.13.11.54). Catalysed by 1,2-dihydroxy-3-keto-5-methylthiopentene dioxygenase: adi1 (107753353).
11. 4-Methylthio-2-oxobutanoic acid => L-Methionine. 4-Methylthio-2-oxobutanoic acid + L-Glutamate <=> L-Methionine + 2-Oxoglutarate (R07396, EC 2.6.1.5). Catalysed by tyrosine aminotransferase: 107722456, tat (107738398).

Methionine degradation (module M00035, complete in this genome)
1. L-Methionine => S-Adenosyl-L-methionine. Reaction R00177 (107708460, 107713361, 107722750, mat2al, 107733750, 107739995, 107744110, 107749920, 107756808), as in step 1 of module M00034.
2. S-Adenosyl-L-methionine => S-Adenosyl-L-homocysteine. S-Adenosyl-L-methionine + DNA cytosine <=> S-Adenosyl-L-homocysteine + 5-Methylcytosine in DNA (R04858, EC 2.1.1.37). Catalysed by DNA (cytosine-5)-methyltransferase 1: 107711168, dnmt1 (107754041); DNA (cytosine-5)-methyltransferase 3: 107719369, 107721450, 107741843, 107752744.
3. S-Adenosyl-L-homocysteine => L-Homocysteine. S-Adenosyl-L-homocysteine + H2O <=> Adenosine + L-Homocysteine (R00192, EC 3.13.2.1). Catalysed by adenosylhomocysteinase: 107708051, 107710138, 107711996, 107716658, 107725924, 107729767, 107731197, 107753703.
4. L-Serine + L-Homocysteine => L-Cystathionine. L-Serine + L-Homocysteine <=> L-Cystathionine + H2O (R01290, EC 4.2.1.22). Catalysed by cystathionine beta-synthase: 107712539, 107715910, cbsb (107721570), 107742639.

Further reactions
L-Cystathionine => L-Homocysteine. L-Cystathionine + H2O <=> L-Homocysteine + Ammonia + Pyruvate (R01286, EC 4.4.1.13). Catalysed by kynurenine---oxoglutarate transaminase / cysteine-S-conjugate beta-lyase / glutamine---phenylpyruvate transaminase: 107726298, 107731000, 107749986.
L-Homocysteine => L-Methionine. 5-Methyltetrahydrofolate + L-Homocysteine <=> Tetrahydrofolate + L-Methionine (R00946, EC 2.1.1.13). Catalysed by 5-methyltetrahydrofolate--homocysteine methyltransferase: mtr (107715376).
L-Cystathionine <=> L-Cysteine. L-Cystathionine + H2O <=> L-Cysteine + Ammonia + 2-Oxobutanoate (R01001, EC 4.4.1.1). Catalysed by cystathionine gamma-lyase: cth (107711102), 107726514.
4-Methylthio-2-oxobutanoic acid => L-Methionine. L-Methionine + H2O + Oxygen <=> 4-Methylthio-2-oxobutanoic acid + Ammonia + Hydrogen peroxide (R00648, EC 1.4.3.2). Catalysed by L-amino-acid oxidase: 107709125, 107717264.
S-Adenosyl-L-methionine => S-Adenosyl-L-homocysteine. S-Adenosyl-L-methionine + Glycine <=> S-Adenosyl-L-homocysteine + Sarcosine (R00367, EC 2.1.1.20). Catalysed by glycine N-methyltransferase: 107706413, 107748599.
S-Adenosylmethioninamine => 5'-Methylthioadenosine. S-Adenosylmethioninamine + Spermidine <=> 5'-Methylthioadenosine + Spermine (R02869, EC 2.5.1.22). Catalysed by spermine synthase: 107715334, 107756125.
1,2-Dihydroxy-5-(methylthio)pent-1-en-3-one => 3-(Methylthio)propanoate. 1,2-Dihydroxy-5-(methylthio)pent-1-en-3-one + Oxygen <=> 3-(Methylthio)propanoate + Formate + CO (R07363, EC 1.13.11.53). Catalysed by 1,2-dihydroxy-3-keto-5-methylthiopentene dioxygenase: adi1.
L-Homocysteine => L-Methionine. Betaine + L-Homocysteine <=> N,N-Dimethylglycine + L-Methionine (R02821, EC 2.1.1.5). Catalysed by betaine-homocysteine S-methyltransferase: 107717756, bhmt (107724714).
L-Homocysteine => L-Methionine. S-Methyl-L-methionine + L-Homocysteine <=> 2 L-Methionine (R11063, EC 2.1.1.10). Catalysed by homocysteine S-methyltransferase: 107731828, 107732016.
2-Oxobutanoate <=> (S)-2-Aminobutanoate. (S)-2-Aminobutanoate + 2-Oxoglutarate <=> 2-Oxobutanoate + L-Glutamate (R10991, EC 2.6.1.42). Catalysed by branched-chain amino acid aminotransferase: 107725514, 107729480, bcat1 (107744911).
(S)-2-Aminobutanoate => gamma-L-Glutamyl-L-2-aminobutyrate. ATP + L-Glutamate + (S)-2-Aminobutanoate <=> ADP + Orthophosphate + gamma-L-Glutamyl-L-2-aminobutyrate (R10993, EC 6.3.2.2). Catalysed by glutamate---cysteine ligase catalytic subunit: 107712340, 107751313.
gamma-L-Glutamyl-L-2-aminobutyrate => Ophthalmate. ATP + gamma-L-Glutamyl-L-2-aminobutyrate + Glycine <=> ADP + Orthophosphate + Ophthalmate (R10994, EC 6.3.2.3). Catalysed by glutathione synthase: gss (107724199).
2-Oxobutanoate <=> (S)-2-Aminobutanoate. L-Alanine + 2-Oxobutanoate <=> Pyruvate + (S)-2-Aminobutanoate (R10992, EC 2.6.1.44). Catalysed by alanine-glyoxylate transaminase / (R)-3-amino-2-methylpropionate-pyruvate transaminase: 107719064, 107739667.
L-Cysteine <=> Pyruvate. L-Cysteine + H2O <=> Hydrogen sulfide + Pyruvate + Ammonia (R00782, EC 4.4.1.1, 4.4.1.13). Catalysed by kynurenine---oxoglutarate transaminase / cysteine-S-conjugate beta-lyase / glutamine---phenylpyruvate transaminase: 107726298, 107731000, 107749986; cystathionine gamma-lyase: cth, 107726514.
L-Cysteine => 3-Sulfino-L-alanine. L-Cysteine + Oxygen <=> 3-Sulfino-L-alanine (R00893, EC 1.13.11.20). Catalysed by cysteine dioxygenase: cdo1 (107728256), 107729053.
3-Sulfino-L-alanine => 3-Sulfinylpyruvate. 3-Sulfino-L-alanine + 2-Oxoglutarate <=> 3-Sulfinylpyruvate + L-Glutamate (R02619, EC 2.6.1.1). Catalysed by aspartate aminotransferase, cytoplasmic: 107719213, 107725565, got1 (107747261); aspartate aminotransferase, mitochondrial: 107707915, 107711578, 107726360, 107738675.
Mercaptopyruvate => 3-Mercaptolactate. 3-Mercaptolactate + NAD+ <=> Mercaptopyruvate + NADH + H+ (R03104, EC 1.1.1.27). Catalysed by L-lactate dehydrogenase: ldha (107707550), 107709949, ldhba (107725606), 107732284, 107744904, 107754382.
Mercaptopyruvate => Pyruvate. Mercaptopyruvate + Thioredoxin <=> Hydrogen sulfide + Pyruvate + Thioredoxin disulfide (R03105, EC 2.8.1.2). Catalysed by thiosulfate/3-mercaptopyruvate sulfurtransferase: mpst (107748814).
L-Cysteine <=> Mercaptopyruvate. L-Cysteine + 2-Oxoglutarate <=> Mercaptopyruvate + Glutamate (R00896, EC 2.6.1.1). Catalysed by aspartate aminotransferase, cytoplasmic: 107719213, 107725565, got1; aspartate aminotransferase, mitochondrial: 107707915, 107711578, 107726360, 107738675.
L-Cysteate <=> 3-Sulfopyruvate. L-Cysteate + 2-Oxoglutarate <=> 3-Sulfopyruvate + L-Glutamate (R02433, EC 2.6.1.1). Catalysed by aspartate aminotransferase, cytoplasmic: 107719213, 107725565, got1; aspartate aminotransferase, mitochondrial: 107707915, 107711578, 107726360, 107738675.
L-Cystine => Thiocysteine. L-Cystine + H2O <=> Pyruvate + Ammonia + Thiocysteine (R02408, EC 4.4.1.1, 4.4.1.13). Catalysed by kynurenine---oxoglutarate transaminase / cysteine-S-conjugate beta-lyase / glutamine---phenylpyruvate transaminase: 107726298, 107731000, 107749986; cystathionine gamma-lyase: cth, 107726514.
L-Serine => Dehydroalanine. L-Serine <=> Dehydroalanine + H2O (R00590, EC 4.3.1.17). Catalysed by L-serine/L-threonine ammonia-lyase: 107725348, 107751773.
O-Phospho-L-serine <=> 3-Phosphonooxypyruvate. O-Phospho-L-serine + 2-Oxoglutarate <=> 3-Phosphonooxypyruvate + L-Glutamate (R04173, EC 2.6.1.52). Catalysed by phosphoserine aminotransferase: psat1 (107728369).
3-Phosphonooxypyruvate <=> 3-Phospho-D-glycerate. 3-Phospho-D-glycerate + NAD+ <=> 3-Phosphonooxypyruvate + NADH + H+ (R01513, EC 1.1.1.95). Catalysed by D-3-phosphoglycerate dehydrogenase / 2-oxoglutarate reductase: phgdh (107739676), 107744829.
(2R)-3-Sulfolactate <=> 3-Sulfopyruvate. (2R)-3-Sulfolactate + NAD+ <=> 3-Sulfopyruvate + NADH + H+ (R07136, EC 1.1.1.37). Catalysed by malate dehydrogenase: 107729383, mdh1ab (107744659), 107757024; malate dehydrogenase: 107728883, mdh2 (107734470).

Modules complete in this genome
Methionine degradation (M00035)
Methionine salvage pathway (M00034)
Cysteine biosynthesis, homocysteine + serine => cysteine (M00338)
